Methionine biosynthesis in Flaviramulus BrNp1-15

Genome GCF_022259695.1 (Bacteroidota); 7 of 10 orthologous groups present.

- ThrA, Homoserine dehydrogenase (COG0460; EC 1.1.1.3): MBM09_RS09465 (WP_238673472.1, 814 aa), MBM09_RS15440 (WP_238674610.1, 1133 aa)
- MetC, Cystathionine gamma-synthase (COG0626; EC 2.5.1.48): MBM09_RS02635 (WP_238675301.1, 379 aa), MBM09_RS08495 (WP_238673275.1, 406 aa), MBM09_RS15435 (WP_238674609.1, 389 aa)
- MET2, Homoserine O-acetyltransferase (COG2021; EC 2.3.1.31): MBM09_RS15440 (WP_238674610.1, 1133 aa)
- MET17, O-acetylhomoserine sulfhydrylase (COG2873; EC 2.5.1.49): MBM09_RS15445 (WP_238674611.1, 425 aa)
- MetH1, Methionine synthase I (cobalamin-dependent), methyltransferase domain (COG0646; EC 2.1.1.13): MBM09_RS15370 (WP_238674596.1, 334 aa)
- MetH2, Methionine synthase I, cobalamin-binding domain (COG1410; EC 2.1.1.13): MBM09_RS15365 (WP_238674595.1, 891 aa)
- MetK, S-adenosylmethionine synthetase (COG0192; EC 2.5.1.6): MBM09_RS15685 (WP_238674668.1, 417 aa)
Not found in this genome: MetA (COG1897), MetE (COG0620), MetK2 (COG1812)
